CDP-diacylglycerol biosynthesis in Spirosoma telluris

Class: Phospholipid metabolism. Proteins placed by automatic annotation (unreviewed entries).

Sub-pathway: CDP-diacylglycerol from sn-glycerol 3-phosphate
Step 3 of 3: phosphatidate cytidylyltransferase (EC 2.7.7.41). Genes: HMF3257_03650 (A0A327NM95)
  a 1,2-diacyl-sn-glycero-3-phosphate + CTP + H(+) = a CDP-1,2-diacyl-sn-glycerol + diphosphate [RHEA:16229]
